# Tryptophan metabolism - Punctularia strigosozonata
KEGG pathway psq00380
Organism: Punctularia strigosozonata (Eukaryotes > Fungi > Basidiomycetes > Agaricomycetes)
Genes are placed on KEGG's reference pathway by orthology. The organism may not use every step.
Class: Metabolism > Amino acid metabolism

Tryptophan metabolism, tryptophan => kynurenine => 2-aminomuconate (module M00038, partly present):
(1) L-Tryptophan => L-Formylkynurenine. L-Tryptophan + Oxygen <=> L-Formylkynurenine (R00678, EC 1.13.11.52). Catalysed by indoleamine 2,3-dioxygenase: PUNSTDRAFT_60614, PUNSTDRAFT_102652, PUNSTDRAFT_100537, PUNSTDRAFT_53490.
(2) L-Formylkynurenine => L-Kynurenine. Reaction R01959. No gene is listed for this step.
(3) L-Kynurenine => 3-Hydroxy-L-kynurenine. L-Kynurenine + Oxygen + NADPH + H+ <=> 3-Hydroxy-L-kynurenine + NADP+ + H2O (R01960, EC 1.14.13.9). Catalysed by kynurenine 3-monooxygenase: PUNSTDRAFT_127153.
(4) 3-Hydroxy-L-kynurenine => 3-Hydroxyanthranilate. 3-Hydroxy-L-kynurenine + H2O <=> 3-Hydroxyanthranilate + L-Alanine (R02668, EC 3.7.1.3). Catalysed by kynureninase: PUNSTDRAFT_89789.
(5) 3-Hydroxyanthranilate => 2-Amino-3-carboxymuconate semialdehyde. 3-Hydroxyanthranilate + Oxygen <=> 2-Amino-3-carboxymuconate semialdehyde (R02665, EC 1.13.11.6). Catalysed by 3-hydroxyanthranilate 3,4-dioxygenase: PUNSTDRAFT_75861.
(6) 2-Amino-3-carboxymuconate semialdehyde => 2-Aminomuconate semialdehyde. 2-Amino-3-carboxymuconate semialdehyde <=> 2-Aminomuconate semialdehyde + CO2 (R04323, EC 4.1.1.45). Catalysed by aminocarboxymuconate-semialdehyde decarboxylase: PUNSTDRAFT_132946.
(7) 2-Aminomuconate semialdehyde => 2-Aminomuconate. Reaction R03889. No gene is listed for this step.

Further reactions:
- 5-Hydroxy-L-tryptophan => Serotonin. 5-Hydroxy-L-tryptophan <=> Serotonin + CO2 (R02701, EC 4.1.1.28). Catalysed by aromatic-L-amino-acid/L-tryptophan decarboxylase: PUNSTDRAFT_55958.
- L-Tryptophan => Tryptamine. L-Tryptophan <=> Tryptamine + CO2 (R00685, EC 4.1.1.105, 4.1.1.28). Catalysed by aromatic-L-amino-acid/L-tryptophan decarboxylase: PUNSTDRAFT_55958.
- 3-Hydroxyanthranilate => Cinnavalininate. 2 3-Hydroxyanthranilate + 4 Oxygen <=> Cinnavalininate + 2 Superoxide + 2 Hydrogen peroxide + 2 H+ (R02670, EC 1.11.1.6). Catalysed by catalase: PUNSTDRAFT_61758, PUNSTDRAFT_56843.
- Indole-3-acetaldehyde => Indole-3-acetate. Indole-3-acetaldehyde + NAD+ + H2O <=> Indole-3-acetate + NADH + H+ (R02678, EC 1.2.1.3). Catalysed by aldehyde dehydrogenase (NAD+): PUNSTDRAFT_132791, PUNSTDRAFT_52933, PUNSTDRAFT_109421, PUNSTDRAFT_109337; aldehyde dehydrogenase family 7 member A1: PUNSTDRAFT_80903.
- (Indol-3-yl)acetamide => Indole-3-acetate. (Indol-3-yl)acetamide + H2O <=> Indole-3-acetate + Ammonia (R03096, EC 3.5.1.4). Catalysed by amidase: PUNSTDRAFT_99897, PUNSTDRAFT_110581, PUNSTDRAFT_118078, PUNSTDRAFT_146429.
- L-Tryptophan => Indolepyruvate. L-Tryptophan + 2-Oxoglutarate <=> Indolepyruvate + L-Glutamate (R00684, EC 2.6.1.27). Catalysed by tryptophan aminotransferase: PUNSTDRAFT_52167.
- L-Formylkynurenine => Formylanthranilate. L-Formylkynurenine + H2O <=> Formylanthranilate + L-Alanine (R03936, EC 3.7.1.3). Catalysed by kynureninase: PUNSTDRAFT_89789.
- L-Kynurenine => Anthranilate. L-Kynurenine + H2O <=> Anthranilate + L-Alanine (R00987, EC 3.7.1.3). Catalysed by kynureninase: PUNSTDRAFT_89789.
- L-Kynurenine => 4-(2-Aminophenyl)-2,4-dioxobutanoate. L-Kynurenine + 2-Oxoglutarate <=> 4-(2-Aminophenyl)-2,4-dioxobutanoate + L-Glutamate (R01956, EC 2.6.1.7). Catalysed by kynurenine aminotransferase: PUNSTDRAFT_112390.
- 3-Hydroxy-L-kynurenine => 4-(2-Amino-3-hydroxyphenyl)-2,4-dioxobutanoate. 3-Hydroxy-L-kynurenine + 2-Oxoglutarate <=> 4-(2-Amino-3-hydroxyphenyl)-2,4-dioxobutanoate + L-Glutamate (R04171, EC 2.6.1.7). Catalysed by kynurenine aminotransferase: PUNSTDRAFT_112390.
- 2-Oxoadipate => Glutaryl-CoA. 2-Oxoadipate + CoA + NAD+ <=> Glutaryl-CoA + CO2 + NADH + H+ (R01933, EC 1.2.1.-). Catalysed by dihydrolipoyl dehydrogenase: PUNSTDRAFT_146982; 2-oxoglutarate dehydrogenase E2 component (dihydrolipoamide succinyltransferase): PUNSTDRAFT_144056; 2-oxoadipate dehydrogenase E1 component: PUNSTDRAFT_52703.
- Glutaryl-CoA => Crotonoyl-CoA. Glutaryl-CoA + Electron-transferring flavoprotein <=> Crotonoyl-CoA + Reduced electron-transferring flavoprotein + CO2 (R02488, EC 1.3.8.6). Catalysed by glutaryl-CoA dehydrogenase: PUNSTDRAFT_54001.
- Crotonoyl-CoA => (S)-3-Hydroxybutanoyl-CoA. (S)-3-Hydroxybutanoyl-CoA <=> Crotonoyl-CoA + H2O (R03026, EC 4.2.1.17). Catalysed by enoyl-CoA hydratase: PUNSTDRAFT_118995.
- Acetoacetyl-CoA => Acetyl-CoA. 2 Acetyl-CoA <=> CoA + Acetoacetyl-CoA (R00238, EC 2.3.1.9). Catalysed by acetyl-CoA C-acetyltransferase: PUNSTDRAFT_119608, PUNSTDRAFT_133900.
- 5-Hydroxy-L-tryptophan => 5-Hydroxyindolepyruvate. 5-Hydroxy-L-tryptophan + 2-Oxoglutarate <=> 5-Hydroxyindolepyruvate + L-Glutamate (R02700, EC 2.6.1.27). Catalysed by tryptophan aminotransferase: PUNSTDRAFT_52167.
- 5-Hydroxy-L-tryptophan => 5-Hydroxy-N-formylkynurenine. 5-Hydroxy-L-tryptophan + Oxygen <=> 5-Hydroxy-N-formylkynurenine (R02702, EC 1.13.11.52). Catalysed by indoleamine 2,3-dioxygenase: PUNSTDRAFT_60614, PUNSTDRAFT_102652, PUNSTDRAFT_100537, PUNSTDRAFT_53490.
- 5-Hydroxykynurenine => 5-Hydroxykynurenamine. 5-Hydroxykynurenamine + CO2 <=> 5-Hydroxykynurenine (R04909, EC 4.1.1.28). Catalysed by aromatic-L-amino-acid/L-tryptophan decarboxylase: PUNSTDRAFT_55958.
- 5-Hydroxyindoleacetaldehyde => 5-Hydroxyindoleacetate. 5-Hydroxyindoleacetaldehyde + NAD+ + H2O <=> 5-Hydroxyindoleacetate + H+ + NADH (R04903, EC 1.2.1.3). Catalysed by aldehyde dehydrogenase (NAD+): PUNSTDRAFT_132791, PUNSTDRAFT_52933, PUNSTDRAFT_109421, PUNSTDRAFT_109337; aldehyde dehydrogenase family 7 member A1: PUNSTDRAFT_80903.
- Serotonin => Formyl-5-hydroxykynurenamine. Serotonin + Oxygen <=> Formyl-5-hydroxykynurenamine (R02909, EC 1.13.11.52). Catalysed by indoleamine 2,3-dioxygenase: PUNSTDRAFT_60614, PUNSTDRAFT_102652, PUNSTDRAFT_100537, PUNSTDRAFT_53490.
- Melatonin => Formyl-N-acetyl-5-methoxykynurenamine. Melatonin + Oxygen <=> Formyl-N-acetyl-5-methoxykynurenamine (R03628, EC 1.13.11.52). Catalysed by indoleamine 2,3-dioxygenase: PUNSTDRAFT_60614, PUNSTDRAFT_102652, PUNSTDRAFT_100537, PUNSTDRAFT_53490.
- Melatonin => 6-Hydroxymelatonin. Melatonin + [Reduced NADPH---hemoprotein reductase] + Oxygen <=> 6-Hydroxymelatonin + [Oxidized NADPH---hemoprotein reductase] + H2O (R03629, EC 1.14.14.1). Catalysed by cytochrome P450 / NADPH-cytochrome P450 reductase: PUNSTDRAFT_124551, PUNSTDRAFT_99617.

Other genes on the map:
- PUNSTDRAFT_125467: PLP-dependent transferase [K00838; EC 2.6.1.57, 2.6.1.39, 2.6.1.27, 2.6.1.5]
- PUNSTDRAFT_104522: L-tyrosine:2-oxoglutarate aminotransferase [K00838; EC 2.6.1.57, 2.6.1.39, 2.6.1.27, 2.6.1.5]
